Tetrahydrofolate biosynthesis in Pseudomonas prosekii

Class: Cofactor biosynthesis. Proteins placed by automatic annotation (unreviewed entries).

Sub-pathway: 2-amino-4-hydroxy-6-hydroxymethyl-7,8-dihydropteridine diphosphate from 7,8-dihydroneopterin triphosphate
Step 3 of 4: dihydroneopterin aldolase (EC 4.1.2.25); 7,8-dihydroneopterin epimerase (EC 5.1.99.8). Genes: folB (CS078_03585, A0A3L8CYW4)
  7,8-dihydroneopterin = 6-hydroxymethyl-7,8-dihydropterin + glycolaldehyde [RHEA:10540]
  7,8-dihydroneopterin = 7,8-dihydromonapterin [RHEA:45328]

Sub-pathway: 7,8-dihydrofolate from 2-amino-4-hydroxy-6-hydroxymethyl-7,8-dihydropteridine diphosphate and 4-aminobenzoate
Step 1 of 2: dihydropteroate synthase (EC 2.5.1.15). Genes: folP (CS078_13505, A0A3L8CVP1)
  (7,8-dihydropterin-6-yl)methyl diphosphate + 4-aminobenzoate = 7,8-dihydropteroate + diphosphate [RHEA:19949]
Step 2 of 2: tetrahydrofolate synthase (EC 6.3.2.17); dihydrofolate synthase (EC 6.3.2.12). Genes: CS078_17165 (A0A3L8CII9)
  (6S)-5,6,7,8-tetrahydrofolyl-(gamma-L-Glu)(n) + L-glutamate + ATP = (6S)-5,6,7,8-tetrahydrofolyl-(gamma-L-Glu)(n+1) + ADP + phosphate + H(+) [RHEA:10580]
  7,8-dihydropteroate + L-glutamate + ATP = 7,8-dihydrofolate + ADP + phosphate + H(+) [RHEA:23584]
  (6R)-5,10-methylenetetrahydrofolyl-(gamma-L-Glu)(n) + L-glutamate + ATP = (6R)-5,10-methylenetetrahydrofolyl-(gamma-L-Glu)(n+1) + ADP + phosphate + H(+) [RHEA:51912]
  10-formyltetrahydrofolyl-(gamma-L-Glu)(n) + L-glutamate + ATP = 10-formyltetrahydrofolyl-(gamma-L-Glu)(n+1) + ADP + phosphate + H(+) [RHEA:51904]

Sub-pathway: 5,6,7,8-tetrahydrofolate from 7,8-dihydrofolate
Step 1 of 1: dihydrofolate reductase (EC 1.5.1.3). Genes: CS078_02525 (A0A3L8CH78)
  (6S)-5,6,7,8-tetrahydrofolate + NADP(+) = 7,8-dihydrofolate + NADPH + H(+) [RHEA:15009]

Not placed at a step:
Other members. Genes: folK (CS078_03590, A0A1H1XX31), folK (CS078_17785, A0A3L8CM33)
